Ligand: AGRP
Organism: Pan troglodytes

Receptors in cell-cell communication lists:
- MC1R (Melanocyte-stimulating hormone receptor): listed by ConnectomeDB2025; inferred from the human pair; PMID 9450927
- MC3R: listed by ConnectomeDB2025; inferred from the human pair; PMID 11747427, 9311920, 9819197, 9893984
- MC4R: listed by ConnectomeDB2025; inferred from the human pair; PMID 10318826, 11747427, 12815165, 9299416, 9311920, 9893984
- MC5R (Melanocortin receptor 5): listed by ConnectomeDB2025; inferred from the human pair; PMID 9892020
- SDC1: listed by ConnectomeDB2025; inferred from the human pair; PMID 11461706
- SDC3: listed by ConnectomeDB2025; inferred from the human pair; PMID 11461706